# Il3ra
Organism: Mus musculus (translated from human by orthology)
Identifier: P26952
Protein name: Interleukin-3 receptor subunit alpha

Regulation collected from pathway and interaction resources:
1. Csf2 (Granulocyte-macrophage colony-stimulating factor) acts on Il3ra [CellCall, CellTalkDB, Cellinker, Fantom5, HPRD, Ramilowski2015, connectomeDB2020, iTALK; PMID 7957082]
2. Jak1 acts on Il3ra [HPRD, NetPath, PhosphoPoint, SPIKE; PMID 15988755]
3. Jak2 (Tyrosine-protein kinase JAK2) acts on Il3ra [HPRD, NetPath, PhosphoPoint, SPIKE, Wang; PMID 15988755]
4. Zbtb16 activates Il3ra [SPIKE; PMID 19723763]
5. Signalling regulators without a cited paper, each inhibits Il3ra: Cbl, Cblb, Cblc, Ptpn6, Socs1, Socs2, Socs3, Socs4, Socs5 [Wang]
6. Signalling regulators without a cited paper, each activates Il3ra: Prkaca, Prkacb [Wang]
7. Binding partners, no direction known: Csf2rb [HPRD, NetPath, SPIKE, Wang; PMID 8649415]; Csf2rb2 [HPRD, NetPath, SPIKE, Wang; PMID 8649415]; Fyn [DOMINO, SPIKE; PMID 17474147]; Nck1 [DOMINO, SPIKE; PMID 17474147]; Plcg1 [DOMINO, InnateDB, SPIKE; PMID 17474147]